Terpenoid backbone biosynthesis in unclassified Bacteroides (metagenomic species pangenome msp_0149)
Subsystem of Gut microbiome atlas model msp_0149, a genome-scale metabolic model of unclassified Bacteroides (metagenomic species pangenome msp_0149). It holds 16 reactions.
The model file names no subsystems; reactions are grouped by the subsystem or pathway that their identifiers have in BiGG, VMH, KEGG or MetaCyc, so a group may be only a fragment of its pathway.

reaction | equation | compartment | EC | gene rule | PMID
rxn01500: (R)-Mevalonate:NAD+ oxidoreductase (CoA-acetylating) | 2 NAD + CoA + Mevalonic acid <-> 2 NADH + 2 H+ + HMG-CoA | cytosol | 1.1.1.88 | - | -
rxn02322: ATP:(R)-5-phosphomevalonate phosphotransferase | ATP + 5-phosphomevalonate <-> ADP + 5-diphosphomevalonate | cytosol | 2.7.4.2 | - | -
rxn00829: ATP:(R)-5-diphosphomevalonate carboxy-lyase (dehydrating) | ATP + 5-diphosphomevalonate -> ADP + Phosphate + CO2 + Isopentenyldiphosphate | cytosol | 4.1.1.33 | - | -
rxn00830: Isopentenyl-diphosphate delta3-delta2-isomerase | Isopentenyldiphosphate <-> DMAPP | cytosol | 5.3.3.2 | - | -
rxn01213: Dimethylallyl-diphosphate:isopentenyl-diphosphate | Isopentenyldiphosphate + DMAPP -> PPi + Geranyldiphosphate | cytosol | 2.5.1.1, 2.5.1.10, 2.5.1.29 | - | -
rxn01466: Geranyl-diphosphate:isopentenyl-diphosphate geranyltrans-transferase | Isopentenyldiphosphate + Geranyldiphosphate -> PPi + Farnesyldiphosphate | cytosol | 2.5.1.1, 2.5.1.10, 2.5.1.29 | - | -
rxn01486: trans,trans-Farnesyl-diphosphate:isopentenyl-diphosphate | Isopentenyldiphosphate + Farnesyldiphosphate -> PPi + Geranylgeranyl diphosphate | cytosol | 2.5.1.29 | - | -
rxn13477: Hexaprenyl-pyrophosphate-synthase | 3 Isopentenyldiphosphate + Farnesyldiphosphate -> 3 PPi + all-trans-Hexaprenyl diphosphate | cytosol | 2.5.1.83 | - | -
rxn04308: di-trans,poly-cis-Decaprenyl-diphosphate:isopentenyl-diphosphate | 7 Isopentenyldiphosphate + trans,trans,cis-Geranylgeranyl diphosphate -> 7 PPi + Bactoprenyl diphosphate | cytosol | 2.5.1.31 | - | -
rxn03907: CTP: 2-C-Methyl-D-erythritol 4-phosphate cytidylyltransferase | CTP + 2-C-methyl-D-erythritol4-phosphate <-> PPi + 4--cytidine5-diphospho-2-C-methyl-D-erythritol | cytosol | 2.7.7.60 | - | -
rxn03908: ATP: 4-(Cytidine 5'-diphospho)-2-C-methyl-D-erythritol | ATP + 4--cytidine5-diphospho-2-C-methyl-D-erythritol <-> ADP + 2-phospho-4--cytidine5-diphospho-2-C-methyl-D-erythritol | cytosol | 2.7.1.148 | - | -
rxn03910: 2-Phospho-4-(cytidine 5'-diphospho)-2-C-methyl-D-erythritol | CMP + 2-C-methyl-D-erythritol2-4-cyclodiphosphate -> 2-phospho-4--cytidine5-diphospho-2-C-methyl-D-erythritol | cytosol | 4.6.1.12 | - | -
rxn03958: 1-Deoxy-D-xylulose-5-phosphate isomeroreductase | NADP + 2-C-methyl-D-erythritol4-phosphate <-> NADPH + H+ + 1-deoxy-D-xylulose5-phosphate | cytosol | 1.1.1.267 | - | -
rxn14070: (E)-4-hydroxy-3-methylbut-2-en-1-yl-diphosphate:oxidized ferredoxinoxidoreductase (hydrating) | 2-C-methyl-D-erythritol2-4-cyclodiphosphate + 2 Reducedferredoxin <-> H2O + 1-Hydroxy-2-methyl-2-butenyl 4-diphosphate + 2 Oxidizedferredoxin | cytosol | 1.17.7.1 | - | -
rxn04113: isopentenyl-diphosphate:NAD(P)+ oxidoreductase | NADPH + H+ + 1-Hydroxy-2-methyl-2-butenyl 4-diphosphate -> H2O + NADP + Isopentenyldiphosphate | cytosol | 1.17.1.2 | - | -
rxn08352: 1-hydroxy-2-methyl-2-(E)-butenyl 4-diphosphate reductase (dmpp) | NADH + H+ + 1-Hydroxy-2-methyl-2-butenyl 4-diphosphate -> H2O + NAD + DMAPP | cytosol | 1.17.1.2 | - | -